# Virion - Adenovirus - Dromaius novaehollandiae (emu)
KEGG pathway dne03267
Organism: Dromaius novaehollandiae (emu) (Eukaryotes > Animals > Birds > Palaeognathae)
The steps and any description are KEGG's general ones. This genome's genes are matched to them by orthology.
Class: Genetic Information Processing > Information processing in viruses

[Genes]
  CD80 (112979270): T-lymphocyte activation antigen CD80 [K05412]
  CD86 (112985902): T-lymphocyte activation antigen CD86 isoform X1 [K05413]
  CXADR (112987889): coxsackievirus and adenovirus receptor [K06788]
